A KEGG organism pathway
Organism: Mycolicibacterium vanbaalenii (Prokaryotes > Bacteria > Actinomycetota > Mycolicibacterium)
Projected from a reference pathway through KEGG orthologs, so not all of it need apply to this organism.

Reactions:
- 2-Bromomaleylacetate => 2-Maleylacetate. 2-Bromomaleylacetate + NADH + H+ <=> 2-Maleylacetate + NAD+ + Bromide (R07781, EC 1.3.1.32). Catalysed by maleylacetate reductase: Mvan_4405.
- Bromoxynil => 3,5-Dibromo-4-hydroxybenzamide. Bromoxynil + H2O <=> 3,5-Dibromo-4-hydroxybenzamide (R07780, EC 4.2.1.84). Catalysed by nitrile hydratase subunit alpha: Mvan_0648, Mvan_5825; nitrile hydratase subunit beta: Mvan_0647, Mvan_5826.
- 5-Fluoromuconolactone => 2-Maleylacetate. 5-Fluoromuconolactone + H2O <=> 2-Maleylacetate + Hydrofluoric acid (R08120, EC 3.1.1.45). Catalysed by carboxymethylenebutenolidase: Mvan_3034.
- 4-Fluoromuconolactone => 2-Maleylacetate. 4-Fluoromuconolactone + H2O <=> 2-Maleylacetate + Hydrofluoric acid (R08121, EC 3.1.1.45). Catalysed by carboxymethylenebutenolidase: Mvan_3034.

The pathway described above: Fluorobenzoate degradation - Mycolicibacterium vanbaalenii
KEGG pathway mva00364
Class: Metabolism > Xenobiotics biodegradation and metabolism
